A KEGG organism pathway
Organism: Thiomicrorhabdus immobilis (Prokaryotes > Bacteria > other Gammaproteobacteria > Thiomicrorhabdus)
Genes are placed on KEGG's reference pathway by orthology. The organism may not use every step.

Reactions
* di-trans,poly-cis-Undecaprenyl diphosphate => di-trans,poly-cis-Undecaprenyl phosphate. di-trans,poly-cis-Undecaprenyl diphosphate + H2O <=> di-trans,poly-cis-Undecaprenyl phosphate + Orthophosphate (R05627, EC 3.6.1.27). Catalysed by undecaprenyl-diphosphatase: uppP (THMIRHAM_18720).

This pathway is Teichoic acid biosynthesis - Thiomicrorhabdus immobilis.
KEGG pathway tib00552
Class: Metabolism > Glycan biosynthesis and metabolism
